UDP-alpha-D-xylose biosynthesis in Halomonas korlensis

Class: Nucleotide-sugar biosynthesis. Proteins placed by automatic annotation (unreviewed entries).

Other members. Genes: SAMN04487955_101304 (A0A1I7F8K0)
